One subsystem of Path2Models BMID000000141554, a genome-scale metabolic model of Erwinia tasmaniensis Et1/99: 9 reactions and 12 genes.
The model assigns no subsystems; reactions are grouped by the KEGG pathway of their KEGG reaction, so a group may be only a fragment of its pathway. Arrows are two-way because the pipeline did not curate directions.

1. R07764, EC 4.2.1.134
   H2O + (2E)-Octadecenoyl-[acp] ⇌ 3-Hydroxyoctadecanoyl-[acp]  (intracellular)
   Genes: ETA_09010

2. R07763, EC 1.1.1.100
   H(+) + 3-Oxostearoyl-[acp] + NADPH ⇌ 3-Hydroxyoctadecanoyl-[acp] + NADP(+)  (intracellular)
   Genes: ETA_20220 or ETA_30050

3. R07759, EC 1.1.1.-, 1.1.1.211, 1.1.1.330
   H(+) + 3-oxooctadecanoyl-CoA(4-) + NADPH ⇌ 3-hydroxyoctadecanoyl-CoA(4-) + NADP(+)  (intracellular)
   Genes: ETA_20220 or ETA_30050

4. R07762, EC 2.3.1.179, 2.3.1.199, 2.3.1.41
   CO(2) + 3-Oxostearoyl-[acp] + holo-[acyl-carrier protein] ⇌ carboxyacetyl-[acyl-carrier protein] + palmitoyl-[acyl-carrier protein]  (intracellular)
   Genes: ETA_20200 or ETA_30080 or ETA_11600

5. R07951, EC 4.2.1.-
   H2O + (2E,6Z,9Z,12Z,15Z,18Z)-Tetracosahexa-2,6,9,12,15,18-enoyl-CoA ⇌ (6Z,9Z,12Z,15Z,18Z)-3-Hydroxytetracosapenta-6,9,12,15,18-enoyl-CoA  (intracellular)
   Genes: ETA_02460 or ETA_11500

6. Palmitoyl-CoA hydrolase, EC 3.1.2.2, 3.1.2.22
   H2O + palmitoyl-CoA ⇌ H(+) + palmitate + CoA  (intracellular)
   Genes: ETA_15940 or ETA_24920 or ETA_24460 or ETA_15330

7. Stearoyl-CoA hydrolase, EC 3.1.2.2, 3.1.2.20
   H2O + stearoyl-CoA(4-) ⇌ H(+) + CoA + stearate  (intracellular)
   Genes: ETA_24920 or ETA_24460

8. Oleoyl-CoA hydrolase, EC 3.1.2.-, 3.1.2.2, 3.1.2.20
   H2O + oleoyl-CoA(4-) ⇌ H(+) + CoA + oleate  (intracellular)
   Genes: ETA_24920 or ETA_24460

9. R07935, EC 4.2.1.-, 4.2.1.74
   H2O + (2E,6Z,9Z,12Z,15Z,18Z,21Z)-Tetracosahepta-2,6,9,12,15,18,21-enoyl- CoA ⇌ (6Z,9Z,12Z,15Z,18Z,21Z)-3-Hydroxytetracosahexa-6,9,12,15,18,21- enoyl-CoA  (intracellular)
   Genes: ETA_02460 or ETA_11500

Subsystem: Biosynthesis of unsaturated fatty acids